# Inositol phosphate metabolism - Echinicola strongylocentroti
KEGG pathway est00562
Organism: Echinicola strongylocentroti (Prokaryotes > Bacteria > Bacteroidota > Echinicola)
Genes are placed on KEGG's reference pathway by orthology. The organism may not use every step.
Class: Metabolism > Carbohydrate metabolism

Reactions
* 1D-myo-Inositol 3-phosphate => myo-Inositol. 1D-myo-Inositol 3-phosphate + H2O <=> myo-Inositol + Orthophosphate (R01187, EC 3.1.3.25). Catalysed by myo-inositol-1(or 4)-monophosphatase: DN752_10450.
* 1-Phosphatidyl-D-myo-inositol => Inositol 1-phosphate. 1-Phosphatidyl-D-myo-inositol + H2O <=> Inositol 1-phosphate + 1,2-Diacyl-sn-glycerol (R03332, EC 3.1.4.3). Catalysed by phospholipase C: DN752_10735.
* Inositol 1-phosphate => myo-Inositol. Inositol 1-phosphate + H2O <=> myo-Inositol + Orthophosphate (R01185, EC 3.1.3.25). Catalysed by myo-inositol-1(or 4)-monophosphatase: DN752_10450.
* myo-Inositol <=> 2,4,6/3,5-Pentahydroxycyclohexanone. myo-Inositol + NAD+ <=> 2,4,6/3,5-Pentahydroxycyclohexanone + NADH + H+ (R01183, EC 1.1.1.18). Catalysed by myo-inositol 2-dehydrogenase / D-chiro-inositol 1-dehydrogenase: DN752_23875.
* Glycerone phosphate => D-Glyceraldehyde 3-phosphate. D-Glyceraldehyde 3-phosphate <=> Glycerone phosphate (R01015, EC 5.3.1.1). Catalysed by triosephosphate isomerase (TIM): DN752_13030.
* myo-Inositol => D-Glucuronate. myo-Inositol + Oxygen <=> D-Glucuronate + H2O (R01184, EC 1.13.99.1). Catalysed by inositol oxygenase: DN752_23935.
* myo-Inositol 4-phosphate => myo-Inositol. myo-Inositol 4-phosphate + H2O <=> myo-Inositol + Orthophosphate (R01186, EC 3.1.3.25). Catalysed by myo-inositol-1(or 4)-monophosphatase: DN752_10450.
* Phytic acid => D-myo-Inositol 1,2,4,5,6-pentakisphosphate. Phytic acid + H2O <=> D-myo-Inositol 1,2,4,5,6-pentakisphosphate + Orthophosphate (R03371, EC 3.1.3.8). Catalysed by 3-phytase: DN752_05855.
* 1D-chiro-Inositol <=> 1-Keto-D-chiro-inositol. 1D-chiro-Inositol + NAD+ <=> 1-Keto-D-chiro-inositol + NADH + H+ (R09951, EC 1.1.1.369). Catalysed by myo-inositol 2-dehydrogenase / D-chiro-inositol 1-dehydrogenase: DN752_23875.

Compounds on the reference map, across all species
Acetyl-CoA; D-Glucose 6-phosphate; Glycerone phosphate; D-Glyceraldehyde 3-phosphate; myo-Inositol; D-Glucuronate; 3-Oxopropanoate; D-Tagaturonate; 1,2-Diacyl-sn-glycerol; 2,4,6/3,5-Pentahydroxycyclohexanone; Inositol 1-phosphate; 1-Phosphatidyl-D-myo-inositol; Phytic acid; 1D-myo-Inositol 1,4-bisphosphate; 1D-myo-Inositol 1,3,4-trisphosphate; D-myo-Inositol 1,4,5-trisphosphate; 1D-myo-Inositol 1,3,4,5-tetrakisphosphate; 1-Phosphatidyl-1D-myo-inositol 4-phosphate; 1D-myo-Inositol 1,3,4,5,6-pentakisphosphate; myo-Inositol 4-phosphate; D-Bornesitol; L-Bornesitol; 1D-myo-Inositol 3-phosphate; D-myo-Inositol 1,3-bisphosphate; D-myo-Inositol 3,4-bisphosphate; 3D-3,5/4-Trihydroxycyclohexane-1,2-dione; 1D-myo-Inositol 1,3,4,6-tetrakisphosphate; 1D-myo-Inositol 3,4,5,6-tetrakisphosphate; 1-Phosphatidyl-1D-myo-inositol 3-phosphate; D-myo-Inositol 1,2,4,5,6-pentakisphosphate; Inositol 1,2,3,5,6-pentakisphosphate; 1-Phosphatidyl-D-myo-inositol 4,5-bisphosphate; Phosphatidylinositol-3,4,5-trisphosphate; scyllo-Inositol; 2-Deoxy-5-keto-D-gluconic acid; 2-Deoxy-5-keto-D-gluconic acid 6-phosphate; 1-Diphosinositol pentakisphosphate; 5-PP-InsP5; 1-Phosphatidyl-1D-myo-inositol 3,4-bisphosphate; 1D-myo-Inositol 1,4,5,6-tetrakisphosphate; 1-Phosphatidyl-1D-myo-inositol 3,5-bisphosphate; 1-Phosphatidyl-1D-myo-inositol 5-phosphate; 5-Deoxy-D-glucuronate; CDP-1L-myo-inositol; Bis(1L-myo-inositol)-3,1'-phosphate 1-phosphate; 1D-chiro-Inositol; 1-Keto-D-chiro-inositol; 1D-myo-Inositol 1,5-bis(diphosphate) 2,3,4,6-tetrakisphosphate; 3-Dehydro-scyllo-inosose; 5-Dehydro-L-gluconate

Related pathways
* Glycolysis / Gluconeogenesis; Citrate cycle (TCA cycle); Pentose and glucuronate interconversions; Glycerophospholipid metabolism
